Autophagy - animal - Eptesicus fuscus (big brown bat)
KEGG pathway efus04140
Organism: Eptesicus fuscus (big brown bat) (Eukaryotes > Animals > Mammals > Chiroptera)
Derived from the reference map by orthology, which does not show that the pathway is active here.
Class: Cellular Processes > Transport and catabolism

Autophagy (or macroautophagy) is a cellular catabolic pathway involving in protein degradation, organelle turnover, and non-selective breakdown of cytoplasmic components, which is evolutionarily conserved among eukaryotes and exquisitely regulated. This progress initiates with production of the autophagosome, a double-membrane intracellular structure of reticular origin that engulfs cytoplasmic contents and ultimately fuses with lysosomes for cargo degradation. Autophagy is regulated in response to extra- or intracellular stress and signals such as starvation, growth factor deprivation and ER stress. Constitutive level of autophagy plays an important role in cellular homeostasis and maintains quality control of essential cellular components.

Interactions and regulation (reference wiring, genes placed by orthology):
Key: -> activation, -| inhibition, => induced expression, =| repressed expression, --- binding, -+- dissociation, ..> indirect effect, -/- lost interaction, ... state change.
the complex of IGF1R + INS -> IRS1/IRS2/IRS4
the complex of IGF1R + INS -> HRAS group (HRAS, KRAS, NRAS, MRAS, RRAS, RRAS2, 103303300 [RRAS2]) (indirect effect)
IRS1/IRS2/IRS4 -> PIK3CA group (PIK3CA, PIK3CD, PIK3CB, PIK3R3, PIK3R2, PIK3R1)
PIK3CA group -> Phosphatidylinositol-3,4,5-trisphosphate (phosphorylation)
Phosphatidylinositol-3,4,5-trisphosphate -> PDPK1
PDPK1 -> AKT2/AKT3/AKT1 (phosphorylation)
AKT2/AKT3/AKT1 -| the complex of TSC2 + TSC1 (phosphorylation)
the complex of TSC2 + TSC1 -| RHEB
RHEB -> the complex of RPTOR + DEPTOR + MTOR + AKT1S1 + MLST8
the complex of RPTOR + DEPTOR + MTOR + AKT1S1 + MLST8 -> IGBP1/103292984 [IGBP1]; RPS6KB2/RPS6KB1
the complex of RPTOR + DEPTOR + MTOR + AKT1S1 + MLST8 -| ULK1/ULK2; ATG13 (phosphorylation)
RPS6KB2/RPS6KB1 -| IRS1/IRS2/IRS4 (indirect effect)
IGBP1/103292984 [IGBP1] -> PPP2CB/103286718 [PPP2C]
PPP2CB/103286718 [PPP2C] -| ULK1/ULK2 (dephosphorylation)
ULK1/ULK2 -> ATG2B/ATG2A; RB1CC1; ATG13; BECN1/BECN2/103287555 [BECN]; AMBRA1; SMCR8 (phosphorylation)
ULK1/ULK2 -> ATG14
ULK1/ULK2 --- ATG101
ATG13 -> ATG9A/ATG9B; ATG14; VMP1
ATG13 --- RB1CC1; ATG101
RB1CC1 -> ATG16L1/ATG16L2
VMP1 -> BECN1/BECN2/103287555 [BECN]
BECN1/BECN2/103287555 [BECN] -> NRBF2; PIK3C3
NRBF2 -> PIK3C3
PIK3C3 -> 1-Phosphatidyl-D-myo-inositol (phosphorylation)
ATG14 -> NRBF2
ATG14 --- BECN1/BECN2/103287555 [BECN]
ATG2B/ATG2A --- WIPI1 group (WIPI1, WIPI2, WDR45B, WDR45)
WIPI1 group -> ATG16L1/ATG16L2
AMBRA1 -> BECN1/BECN2/103287555 [BECN] (phosphorylation)
AMBRA1 -> TRAF6
TRAF6 -> ULK1/ULK2 (ubiquitination)
HRAS group -> PDPK1 (indirect effect)
HRAS group -> RAF1
RAF1 -> MAP2K1/MAP2K2 (phosphorylation)
MAP2K1/MAP2K2 -> MAPK1/MAPK3 (phosphorylation)
MAPK1/MAPK3 -> the complex of TSC2 + TSC1 (phosphorylation)
PTEN -| Phosphatidylinositol-3,4,5-trisphosphate (dephosphorylation)
DEPTOR -| MTOR
the complex of TBK1 + TANK -> SMCR8 (phosphorylation)
the complex of C9orf72 + WDR41 + SMCR8 -> RAB8A/RAB39B
RAB8A/RAB39B --- GDP
RAB8A/RAB39B --- GTP
RAB8A/RAB39B -> SQSTM1
RAB1A -> C9orf72
C9orf72 --- ULK1/ULK2; ATG13; RB1CC1
HIF1A -> DDIT4; BNIP3 (indirect effect)
BNIP3 -| RHEB; the complex of BCL2 + BCL2L1
the complex of BCL2 + BCL2L1 -| BECN1/BECN2/103287555 [BECN]
DDIT4 -> the complex of TSC2 + TSC1
PRKCD -> MAPK10/MAPK8/MAPK9
MAPK10/MAPK8/MAPK9 -| the complex of BCL2 + BCL2L1 (phosphorylation)
the complex of RRAGA/RRAGB + RRAGD/RRAGC -> the complex of RPTOR + DEPTOR + MTOR + AKT1S1 + MLST8
MLST8 --- MTOR
STK11 -> PRKAA2/PRKAA1 (phosphorylation)
PRKAA2/PRKAA1 -> the complex of TSC2 + TSC1 (phosphorylation)
PRKAA2/PRKAA1 -| RPTOR (phosphorylation)
RPTOR --- MTOR
CAMKK2 -> PRKAA2/PRKAA1 (phosphorylation)
MAP3K7 -> PRKAA2/PRKAA1 (phosphorylation)
PRKACB/PRKACA -| PRKAA2/PRKAA1; ULK1/ULK2; ATG13; GABARAPL2 group (GABARAPL2, GABARAPL1, GABARAP, MAP1LC3B, MAP1LC3A, 129150724 [GABARAP], 129151270 [GABARAP], 129151762 [MAP1LC]) (phosphorylation)
PRKACB/PRKACA -> AKT1S1 (phosphorylation)
AKT1S1 -| MTOR; RPTOR
ITPR1 -| BECN1/BECN2/103287555 [BECN]
TP53INP2 -> VMP1; GABARAPL2 group
STX17 -> ATG14
SUPT20H group (SUPT20H, 103298420 [SUPT20H], 129148828 [SUPT20H], 129148829 [SUPT20H]) -> ATG9A/ATG9B
SH3GLB1 -> UVRAG; ATG9A/ATG9B
UVRAG -| ATG14 (indirect effect)
UVRAG -> RUBCN; BECN1/BECN2/103287555 [BECN]
RUBCN -| PIK3C3 (indirect effect)
ERN1 -> MAPK10/MAPK8/MAPK9 (indirect effect)
EIF2AK3 phosphorylates EIF2S1
EIF2AK4 phosphorylates EIF2S1
DAPK2/DAPK1/DAPK3 -> BECN1/BECN2/103287555 [BECN] (phosphorylation)
BAD -| the complex of BCL2 + BCL2L1
HMGB1 group (HMGB1, 103288251 [HMGB1], 103298744 [HMGB1], 114233185 [HMGB1], 129149304 [HMGB1]) -> BECN1/BECN2/103287555 [BECN]
PIK3R4 -> PIK3C3
MTMR3/MTMR4/103295572 [MTMR3_4] -| 1-Phosphatidyl-1D-myo-inositol 3-phosphate (dephosphorylation)
1-Phosphatidyl-1D-myo-inositol 3-phosphate -> WIPI1 group; ZFYVE1
MTMR14 -| 1-Phosphatidyl-1D-myo-inositol 3-phosphate (dephosphorylation)
ATG7 -> ATG12; GABARAPL2 group
ATG12 --- ATG5
ATG10 -> ATG12
ATG16L1/ATG16L2 --- the complex of ATG5 + ATG12
RAB33B -> ATG16L1/ATG16L2
the complex of ATG12 + ATG5 + ATG16L1/ATG16L2 -> ATG3
the complex of ATG12 + ATG5 + ATG16L1/ATG16L2 -> GABARAPL2 group (indirect effect)
ATG3 -> GABARAPL2 group
PRKCQ -> GABARAPL2 group (indirect effect)
ATG4B group (ATG4B, ATG4C, ATG4A, ATG4D) -> GABARAPL2 group
103290542 [CFLAR] -| ATG3
Phosphatidylethanolamine --- GABARAPL2 group
GABARAPL2 group --- SQSTM1 group (SQSTM1, NBR1, OPTN, CALCOCO2, TAX1BP1, WDFY3)
SQSTM1 group --- UBA52 group (UBA52, RPS27A, UBB, UBC, 103296800 [RP-L40e], 129148793 [RP-L40e], 103287377 [RP-S27Ae], 103300845 [RP-S27Ae])
STX17 --- SNAP29
SNAP29 --- VAMP8
YKT6 --- SNAP29
SNAP29 --- STX7
GABARAPL2 group --- EPG5; PLEKHM1; VPS11 group (VPS11, VPS16, VPS18, VPS33A, VPS39, VPS41); BIRC6; GORASP2/GORASP1
EPG5 --- RAB7A/RAB7B
GORASP2/GORASP1 --- LAMP1/LAMP2
VPS11 group --- RAB7A/RAB7B
PLEKHM1 --- RAB7A/RAB7B

Genes:
BIRC6 (103283130): baculoviral IAP repeat-containing protein 6 isoform X1 [K10586; EC 2.3.2.23]
ATG16L1 (103283205): autophagy-related protein 16-1 isoform X2 [K17890]
ATG4B (103283258): cysteine protease ATG4B isoform X1 [K08342; EC 3.4.22.-]
GORASP2 (103283326): Golgi reassembly-stacking protein 2 [K26797]
TANK (103283376): TRAF family member-associated NF-kappa-B activator isoform X1 [K12650]
ZFYVE1 (103283605): zinc finger FYVE domain-containing protein 1 [K17603]
EIF2S1 (103283643): eukaryotic translation initiation factor 2 subunit 1 [K03237]
HIF1A (103283673): hypoxia-inducible factor 1-alpha [K08268]
ATG14 (103283712): beclin 1-associated autophagy-related key regulator isoform X1 [K17889]
MAP2K1 (103283794): dual specificity mitogen-activated protein kinase kinase 1 isoform X2 [K04368; EC 2.7.12.2]
DAPK2 (103283827): death-associated protein kinase 2 isoform X1 [K08803; EC 2.7.11.1]
PRKAA2 (103284058): 5'-AMP-activated protein kinase catalytic subunit alpha-2 [K07198; EC 2.7.11.31]
ATG4C (103284083): cysteine protease ATG4C [K08342; EC 3.4.22.-]
PRKACB (103284158): cAMP-dependent protein kinase catalytic subunit beta [K04345; EC 2.7.11.11]
AKT2 (103284312): RAC-beta serine/threonine-protein kinase isoform X2 [K04456; EC 2.7.11.1]
GABARAPL2 (103284380): gamma-aminobutyric acid receptor-associated protein-like 2 [K08341]
MAP1LC3B (103284438): microtubule-associated proteins 1A/1B light chain 3B isoform X2 [K10435]
GABARAPL1 (103285084): gamma-aminobutyric acid receptor-associated protein-like 1 [K08341]
KRAS (103285154): GTPase KRas isoform X1 [K07827]
ATG101 (103285310): autophagy-related protein 101 [K19730]
BCL2L1 (103285583): bcl-2-like protein 1 [K04570]
VPS16 (103285622): vacuolar protein sorting-associated protein 16 homolog isoform X1 [K20180]
STX17 (103286393): syntaxin-17 [K08491]
DAPK1 (103286490): death-associated protein kinase 1 [K08803; EC 2.7.11.1]
CTSL (103286627): procathepsin L [K01365; EC 3.4.22.15]
103286718: serine/threonine-protein phosphatase 2A catalytic subunit alpha isoform isoform X1 [K04382; EC 3.1.3.16]
PIK3CA (103286747): phosphatidylinositol 4,5-bisphosphate 3-kinase catalytic subunit alpha isoform [K00922; EC 2.7.1.153]
MTMR3 (103286858): myotubularin-related protein 3 isoform X3 [K18082; EC 3.1.3.48, 3.1.3.64, 3.1.3.95]
SNAP29 (103286992): synaptosomal-associated protein 29 [K08509]
MAPK1 (103287001): mitogen-activated protein kinase 1 isoform X1 [K04371; EC 2.7.11.24]
VPS33A (103287022): vacuolar protein sorting-associated protein 33A isoform X1 [K20182]
CAMKK2 (103287031): calcium/calmodulin-dependent protein kinase kinase 2 [K07359; EC 2.7.11.17]
VPS18 (103287325): vacuolar protein sorting-associated protein 18 homolog [K20181]
103287330: LOW QUALITY PROTEIN: procathepsin L-like [K01365; EC 3.4.22.15]
VPS39 (103287346): vam6/Vps39-like protein [K20183]
103287377: ubiquitin-small subunit ribosomal protein S27Ae [K02977]
EIF2AK4 (103287503): eIF-2-alpha kinase GCN2 [K16196; EC 2.7.11.1]
103287555: beclin-2-like [K08334]
RB1CC1 (103287604): RB1-inducible coiled-coil protein 1 isoform X1 [K17589]
DEPTOR (103287650): DEP domain-containing mTOR-interacting protein isoform X1 [K20402]
MAPK10 (103287875): mitogen-activated protein kinase 10 isoform X1 [K04440; EC 2.7.11.24]
WDFY3 (103287879): WD repeat and FYVE domain-containing protein 3 [K22262]
RAB33B (103287909): ras-related protein Rab-33B isoform X2 [K07920]
LAMP1 (103288216): lysosome-associated membrane glycoprotein 1 isoform X1 [K06528]
103288251: high mobility group protein B1-like [K10802]
IRS2 (103288306): insulin receptor substrate 2 isoform X4 [K07187]
BNIP3 (103288623): BCL2/adenovirus E1B 19 kDa protein-interacting protein 3 [K15464]
ATG12 (103288780): ubiquitin-like protein ATG12 isoform X1 [K08336]
RRAGA (103289185): ras-related GTP-binding protein A [K16185]
IRS1 (103289256): insulin receptor substrate 1 [K16172]
ATG9A (103289297): autophagy-related protein 9A isoform X1 [K17907]
DDIT4 (103289482): DNA damage-inducible transcript 4 protein [K08270]
NRBF2 (103289611): nuclear receptor-binding factor 2 isoform X1 [K21246]
PPP2CB (103290347): serine/threonine-protein phosphatase 2A catalytic subunit beta isoform isoform X1 [K04382; EC 3.1.3.16]
PRKCD (103290422): protein kinase C delta type [K06068; EC 2.7.11.13]
TSC2 (103290502): tuberin isoform X9 [K07207]
MLST8 (103290506): target of rapamycin complex subunit LST8 [K08266]
PDPK1 (103290523): 3-phosphoinositide-dependent protein kinase 1 isoform X1 [K06276; EC 2.7.11.1]
103290542: CASP8 and FADD-like apoptosis regulator [K04724]
ATG3 (103290678): ubiquitin-like-conjugating enzyme ATG3 [K08343]
ATG13 (103290844): autophagy-related protein 13 isoform X1 [K08331]
TRAF6 (103290874): TNF receptor-associated factor 6 [K03175; EC 2.3.2.27]
AMBRA1 (103291023): activating molecule in BECN1-regulated autophagy protein 1 isoform X1 [K17985]
RPS6KB2 (103291072): ribosomal protein S6 kinase beta-2 [K04688; EC 2.7.11.1]
NRAS (103291212): GTPase NRas [K07828]
RAB1A (103291479): ras-related protein Rab-1A isoform X1 [K07874]
MTMR4 (103291644): myotubularin-related protein 4 [K18082; EC 3.1.3.48, 3.1.3.64, 3.1.3.95]
TAX1BP1 (103291662): tax1-binding protein 1 isoform X2 [K21347]
TBK1 (103292497): serine/threonine-protein kinase TBK1 isoform X1 [K05410; EC 2.7.11.10]
MAPK8 (103292821): mitogen-activated protein kinase 8 isoform X1 [K04440; EC 2.7.11.24]
RRAGD (103292831): ras-related GTP-binding protein D [K16186]
103292984: immunoglobulin-binding protein 1-like isoform X1 [K17606]
PLEKHM1 (103293008): pleckstrin homology domain-containing family M member 1 [K23282]
NBR1 (103293059): next to BRCA1 gene 1 protein isoform X1 [K17987]
BECN1 (103293073): beclin-1 [K08334]
WIPI1 (103293111): WD repeat domain phosphoinositide-interacting protein 1 isoform X1 [K17908]
ERN1 (103293136): serine/threonine-protein kinase/endoribonuclease IRE1 [K08852; EC 2.7.11.1, 3.1.26.-]
RPS6KB1 (103293178): ribosomal protein S6 kinase beta-1 isoform X1 [K04688; EC 2.7.11.1]
TP53INP2 (103293357): tumor protein p53-inducible nuclear protein 2 isoform X1 [K21247]
MAP1LC3A (103293359): microtubule-associated proteins 1A/1B light chain 3A isoform X2 [K10435]
AKT3 (103293483): RAC-gamma serine/threonine-protein kinase [K04456; EC 2.7.11.1]
UVRAG (103293608): UV radiation resistance-associated gene protein isoform X1 [K21249]
ATG16L2 (103293668): protein Atg16l2 [K20868]
VPS11 (103293722): vacuolar protein sorting-associated protein 11 homolog [K20179]
MAP3K7 (103293777): mitogen-activated protein kinase kinase kinase 7 isoform X2 [K04427; EC 2.7.11.25]
OPTN (103294026): optineurin isoform X1 [K19946]
MAP2K2 (103294231): dual specificity mitogen-activated protein kinase kinase 2 [K04369; EC 2.7.12.2]
DAPK3 (103294235): death-associated protein kinase 3 [K08803; EC 2.7.11.1]
STK11 (103294296): serine/threonine-protein kinase STK11 isoform X1 [K07298; EC 2.7.11.1]
CTSB (103294360): cathepsin B [K01363; EC 3.4.22.1]
RRAS2 (103294676): ras-related protein R-Ras2 isoform X1 [K07830]
RRAGC (103294752): ras-related GTP-binding protein C isoform X1 [K16186]
PIK3R3 (103294784): phosphatidylinositol 3-kinase regulatory subunit gamma [K02649]
VPS41 (103295023): vacuolar protein sorting-associated protein 41 homolog [K20184]
MTOR (103295323): serine/threonine-protein kinase mTOR [K07203; EC 2.7.11.1]
MTMR14 (103295341): myotubularin-related protein 14 isoform X1 [K18086; EC 3.1.3.64, 3.1.3.95]
PIK3CD (103295411): phosphatidylinositol 4,5-bisphosphate 3-kinase catalytic subunit delta isoform isoform X1 [K00922; EC 2.7.1.153]
103295572: LOW QUALITY PROTEIN: myotubularin-related protein 4-like [K18082; EC 3.1.3.48, 3.1.3.64, 3.1.3.95]
RAF1 (103295757): RAF proto-oncogene serine/threonine-protein kinase isoform X1 [K04366; EC 2.7.11.1]
PIK3CB (103296140): phosphatidylinositol 4,5-bisphosphate 3-kinase catalytic subunit beta isoform isoform X1 [K00922; EC 2.7.1.153]
TSC1 (103296157): hamartin isoform X1 [K07206]
MRAS (103296185): ras-related protein M-Ras [K07831]
MAPK3 (103296283): mitogen-activated protein kinase 3 [K04371; EC 2.7.11.24]
PTEN (103296377): phosphatidylinositol 3,4,5-trisphosphate 3-phosphatase and dual-specificity protein phosphatase PTEN isoform X1 [K01110; EC 3.1.3.16, 3.1.3.48, 3.1.3.67]
PIK3R4 (103296619): phosphoinositide 3-kinase regulatory subunit 4 [K08333; EC 2.7.11.1]
103296800: ubiquitin-large subunit ribosomal protein L40e [K02927]
GABARAP (103296928): gamma-aminobutyric acid receptor-associated protein [K08341]
CALCOCO2 (103297088): calcium-binding and coiled-coil domain-containing protein 2 [K21348]
C9orf72 (103297373): guanine nucleotide exchange factor C9orf72 homolog isoform X1 [K23609]
EIF2AK3 (103297430): eukaryotic translation initiation factor 2-alpha kinase 3 isoform X1 [K08860; EC 2.7.11.1]
RAB7B (103297486): ras-related protein Rab-7b [K07898]
AKT1S1 (103297615): proline-rich AKT1 substrate 1 isoform X1 [K16184]
RRAS (103297766): ras-related protein R-Ras [K07829]
103297882: procathepsin L [K01365; EC 3.4.22.15]
ATG2B (103298053): autophagy-related protein 2 homolog B isoform X1 [K17906]
WDR45B (103298215): WD repeat domain phosphoinositide-interacting protein 3 isoform X2 [K22991]
ATG5 (103298341): autophagy protein 5 isoform X1 [K08339]
RPTOR (103298364): regulatory-associated protein of mTOR isoform X1 [K07204]
103298420: transcription factor SPT20 homolog [K21245]
PRKCQ (103298591): protein kinase C theta type [K18052; EC 2.7.11.13]
103298744: high mobility group protein B1-like [K10802]
PRKAA1 (103298839): 5'-AMP-activated protein kinase catalytic subunit alpha-1 isoform X1 [K07198; EC 2.7.11.31]
VAMP8 (103299075): vesicle-associated membrane protein 8 [K08512]
IGBP1 (103299102): immunoglobulin-binding protein 1 isoform X1 [K17606]
WIPI2 (103299156): WD repeat domain phosphoinositide-interacting protein 2 isoform X3 [K17908]
LAMP2 (103299285): LOW QUALITY PROTEIN: lysosome-associated membrane glycoprotein 2 [K06528]
SMCR8 (103299357): guanine nucleotide exchange protein SMCR8 [K23611]
ULK2 (103299404): serine/threonine-protein kinase ULK2 isoform X1 [K08269; EC 2.7.11.1]
IRS4 (103299461): insulin receptor substrate 4 [K17446]
ATG4A (103299463): cysteine protease ATG4A isoform X1 [K08342; EC 3.4.22.-]
ATG7 (103299514): ubiquitin-like modifier-activating enzyme ATG7 isoform X2 [K08337]
UBA52 (103299537): ubiquitin-60S ribosomal protein L40 [K02927]
PIK3R2 (103299551): phosphatidylinositol 3-kinase regulatory subunit beta [K02649]
GORASP1 (103300288): Golgi reassembly-stacking protein 1 isoform X1 [K26797]
ULK1 (103300408): serine/threonine-protein kinase ULK1 isoform X1 [K21357; EC 2.7.11.1]
ITPR1 (103300420): inositol 1,4,5-trisphosphate receptor type 1 [K04958]
103300845: ubiquitin-small subunit ribosomal protein S27Ae [K02977]
SH3GLB1 (103300863): endophilin-B1 isoform X2 [K11248]
RAB8A (103300899): ras-related protein Rab-8A isoform X1 [K07901]
PRKACA (103300989): cAMP-dependent protein kinase catalytic subunit alpha isoform X2 [K04345; EC 2.7.11.11]
EPG5 (103301123): ectopic P granules protein 5 homolog [K23883]
ATG4D (103301127): cysteine protease ATG4D isoform X1 [K08342; EC 3.4.22.-]
WDR45 (103301298): WD repeat domain phosphoinositide-interacting protein 4 isoform X1 [K22991]
RRAGB (103301331): ras-related GTP-binding protein B isoform X5 [K16185]
MAPK9 (103301660): mitogen-activated protein kinase 9 isoform X2 [K04440; EC 2.7.11.24]
SQSTM1 (103301663): sequestosome-1 isoform X1 [K14381]
RHEB (103301777): GTP-binding protein Rheb [K07208]
ATG9B (103301780): autophagy-related protein 9B [K17907]
AKT1 (103301793): RAC-alpha serine/threonine-protein kinase isoform X1 [K04456; EC 2.7.11.1]
IGF1R (103301950): insulin-like growth factor 1 receptor [K05087; EC 2.7.10.1]
BAD (103302047): bcl2-associated agonist of cell death [K02158]
ATG2A (103302062): autophagy-related protein 2 homolog A isoform X1 [K17906]
RAB7A (103302274): ras-related protein Rab-7a [K07897; EC 3.6.5.2]
HMGB1 (103302391): high mobility group protein B1 [K10802]
RAB39B (103302481): ras-related protein Rab-39B [K07925]
HRAS (103302548): GTPase HRas isoform X1 [K02833]
SUPT20H (103303072): transcription factor SPT20 homolog isoform X7 [K21245]
CTSD (103303253): cathepsin D [K01379; EC 3.4.23.5]
INS (103303257): insulin [K04526]
103303300: ras-related protein R-Ras2-like [K07830]
YKT6 (103303625): synaptobrevin homolog YKT6 [K08516]
BCL2 (103303728): apoptosis regulator Bcl-2 isoform X3 [K02161]
PIK3C3 (103303864): phosphatidylinositol 3-kinase catalytic subunit type 3 [K00914; EC 2.7.1.137]
103304265: procathepsin L [K01365; EC 3.4.22.15]
RUBCN (103304751): run domain Beclin-1-interacting and cysteine-rich domain-containing protein [K19330]
PIK3R1 (103305161): phosphatidylinositol 3-kinase regulatory subunit alpha isoform X1 [K02649]
WDR41 (103305210): WD repeat-containing protein 41 isoform X2 [K23610]
ATG10 (103305241): ubiquitin-like-conjugating enzyme ATG10 isoform X1 [K17888]
RPS27A (103305394): ubiquitin-40S ribosomal protein S27a [K02977]
STX7 (103305616): syntaxin-7 isoform X1 [K08488]
114228115: procathepsin L-like [K01365; EC 3.4.22.15]
114233185: high mobility group protein B1-like [K10802]
129147073: LOW QUALITY PROTEIN: procathepsin L-like [K01365; EC 3.4.22.15]
VMP1 (129147333): vacuole membrane protein 1 [K21248]
UBB (129147345): polyubiquitin-B [K08770]
UBC (129148079): polyubiquitin-C isoform X1 [K08770]
BECN2 (129148305): beclin-2 [K08334]
129148793: ubiquitin-large subunit ribosomal protein L40e [K02927]
129148828: transcription factor SPT20 homolog [K21245]
129148829: transcription factor SPT20 homolog [K21245]
129149304: high mobility group protein B1-like [K10802]
129150724: gamma-aminobutyric acid receptor-associated protein-like 2 [K08341]
129151270: gamma-aminobutyric acid receptor-associated protein-like 1 [K08341]
129151762: microtubule-associated proteins 1A/1B light chain 3B-like [K10435]
129151930: procathepsin L-like [K01365; EC 3.4.22.15]

Compounds on the reference map, across all species:
GDP; GTP; Phosphatidylethanolamine; 1-Phosphatidyl-D-myo-inositol; 1-Phosphatidyl-1D-myo-inositol 3-phosphate; Phosphatidylinositol-3,4,5-trisphosphate

Related pathways:
MAPK signaling pathway; Protein processing in endoplasmic reticulum; Lysosome; mTOR signaling pathway; AMPK signaling pathway; Insulin signaling pathway
